# Nutrient uptake > metal homeostasis > copper > uptake transport

Organism: Carica papaya
Source: MapMan bin assignment (PLAZA 5.0)

Nutrient uptake > metal homeostasis > copper > uptake transport > copper transporter (COPT) (3):
Cpa.g.sc56.72 Cpa.g.sc56.73 Cpa.g.sc81.49

Identifier: 25.4.3.2
Parent bin: Nutrient uptake > metal homeostasis > copper
Child terms with annotated genes: Nutrient uptake > metal homeostasis > copper > uptake transport > copper transporter (COPT) (3)
